436397.5 (emmamglass/ProbioticsAndWomensHealth): Benzoate degradation
Organism: Streptomyces sudanensis
11 reactions and 24 genes.
The model file names no subsystems; reactions are grouped by the subsystem or pathway that their identifiers have in BiGG, VMH, KEGG or MetaCyc, so a group may be only a fragment of its pathway.
The model names genes by KEGG entries, such as srn:A4G23_04919. These are probably homologs, not this organism's own genes.

reaction | equation | compartment | EC | gene rule | PMID
rxn34632_c: (S)-3-Hydroxybutanoyl-CoA:NADP+ oxidoreductase | NADPH + H+ + Acetoacetyl-CoA <-> (S)-3-Hydroxybutyryl-CoA + NADP | cytosol | 1.1.1.157 | srn:A4G23_04919 or srn:A4G23_02694 or srn:A4G23_03973 or srn:A4G23_00835 | -
rxn02483_c: 4-Carboxymuconolactone carboxy-lyase | 4-Carboxymuconolactone + H+ -> CO2 + 3-oxoadipate-enol-lactone | cytosol | 4.1.1.44 | drg:H9K76_20715 | -
rxn02144_c: 4-Carboxymethylbut-3-en-4-olide enol-lactonohydrolase | 3-oxoadipate-enol-lactone + H2O <-> 3-Oxoadipate + H+ | cytosol | 3.1.1.24 | brn:D1F64_15310 or mym:A176_007214 or slc:SL103_19970 or sgs:AVL59_26155 or azc:AZC_2343 or mmar:MODMU_5105 | -
rxn03089_c: 2-Hydroxy-4-oxobutane-1,2,4-tricarboxylate 2,3-hydro-lyase | 4-Carboxy-4-hydroxy-2-oxoadipate <-> 4-Oxalomesaconate + H2O | cytosol | 4.2.1.83 | mse:Msed_1056 or sti:Sthe_2849 | -
rxn02788_c: 4-oxalocrotonate tautomerase | 2-Hydroxymuconate <-> 4-Oxalocrotonate | cytosol | 5.3.2.-, 5.3.2.6 | srn:A4G23_04734 | -
rxn01884_c: 3-hydroxybenzoate,NADH:oxygen oxidoreductase (6-hydroxylating) | 3-Hydroxybenzoate + NADH + O2 + H+ -> Gentisate + H2O + NAD | cytosol | 1.14.13.24 | sgu:SGLAU_17380 or samb:SAM23877_1103 | -
rxn00592_c: 2,3-Dihydroxybenzoate carboxy-lyase | 2,3-Dihydroxybenzoate + H+ -> Catechol + CO2 | cytosol | 4.1.1.46 | npn:JI59_21770 | -
rxn03864_c: rxn03864 | 2-Hydroxycyclohexane-1-carboxyl-CoA + NAD -> 2-Oxocyclohexane-1-carbonyl-CoA + NADH + H+ | cytosol | 1.1.1.- | srn:A4G23_05459 or alc:OTEC02_08675 | -
rxn15641_c: 2,5-Dihydro-5-oxofuran-2-acetate lyase (decyclizing) | cis,cis-Muconate + H+ <-> (+)-Muconolactone | cytosol | 5.5.1.1 | mes:Meso_2396 | -
rxn03617_c: 3-hydroxypimeloyl-CoA:NAD+ oxidoreductase | 3-Hydroxypimelyl-CoA + NAD <-> 3-Ketopimelyl-CoA + NADH + H+ | cytosol | 1.1.1.259 | cbw:RR42_s3042 or wch:wcw_1274 | -
rxn03866_c: dicarboxylate 3oxoacyl-coa thiolase (c7:0) | 3-Ketopimelyl-CoA + CoA <-> Glutaryl-CoA + Acetyl-CoA | cytosol | 2.3.1.- | srn:A4G23_04639 or sco:SCO6701 | -